One subsystem of EMBL GEMs Holospora obtusa F1, a genome-scale metabolic model of Holospora obtusa F1: 4 reactions and 1 gene.
The model file names no subsystems; reactions are grouped by the subsystem or pathway that their identifiers have in BiGG, VMH, KEGG or MetaCyc, so a group may be only a fragment of its pathway.

reaction | equation | compartment | EC | gene rule | PMID
Valine dehydrogenase | H2O + NAD+ + L-Valine <=> 3-Methyl-2-oxobutanoate + H+ + NADH + Ammonium | cytosol | 1.4.1.23, 1.4.1.9 | - | -
Valine transaminase | 2-Oxoglutarate + L-Valine <=> 3-Methyl-2-oxobutanoate + L-Glutamate | cytosol | 2.6.1.6 | WP_021826811.1 | -
Isoleucine transaminase | 2-Oxoglutarate + L-Isoleucine <=> (S)-3-Methyl-2-oxopentanoate + L-Glutamate | cytosol | 2.6.1.42 | WP_021826811.1 | -
Leucine transaminase (irreversible) | 4-Methyl-2-oxopentanoate + L-Glutamate => 2-Oxoglutarate + L-Leucine | cytosol | 2.6.1.67 | WP_021826811.1 | -

Subsystem: Valine, leucine, and isoleucine metabolism